D-glucarate degradation in Catellatospora bangladeshensis

Class: Carbohydrate acid metabolism. Proteins placed by automatic annotation (unreviewed entries).

Sub-pathway: 2,5-dioxopentanoate from D-glucarate
Step 2 of 2: 5-dehydro-4-deoxyglucarate dehydratase (EC 4.2.1.41). Genes: Cba03nite_32040 (A0A8J3JMV2)
  5-dehydro-4-deoxy-D-glucarate + H(+) = 2,5-dioxopentanoate + CO2 + H2O [RHEA:24608]
